Pathway: Efferocytosis - Leishmania braziliensis
KEGG pathway lbz04148
Organism: Leishmania braziliensis (Eukaryotes > Protists > Euglenozoa > Kinetoplasts)
The steps and any description are KEGG's general ones. This genome's genes are matched to them by orthology.
Class: Cellular Processes > Transport and catabolism

[Interactions and regulation (reference wiring, genes placed by orthology)]
LBRM_13_1380 [DRS2]/LBRM_13_1400 [DRS2] binds LBRM_34_3310 [TMEM30].
LBRM_13_1380 [DRS2]/LBRM_13_1400 [DRS2] changes state to Phosphatidylserine.
LBRM_24_2400 [MAP2K1] phosphorylates MPK4 group (MPK4, MPK11, LBRM_30_0410 [ERK], LBRM_30_2890 [ERK]).
MPK4 group indirectly induces expression of LBRM_04_0030 [ATP2A].
LBRM_31_3250 [VPS11] group (LBRM_31_3250 [VPS11], LBRM_18_1170 [VPS16], LBRM_27_0990 [VPS18], LBRM_25_1760 [VPS33A], LBRM_20_6010 [VPS39], LBRM_30_1410 [VPS41]) binds LBRM_18_0950 [RAB7A].

[Genes]
MPK4 (LBRM_19_1710): mitogen-activated protein kinase [K04371; EC 2.7.11.24]
LBRM_30_0410: putative mitogen-activated protein kinase [K04371; EC 2.7.11.24]
LBRM_30_2890: putative mitogen-activated protein kinase [K04371; EC 2.7.11.24]
MPK11 (LBRM_33_1650): putative mitogen activated protein kinase [K04371; EC 2.7.11.24]
LBRM_24_2400: mitogen-activated protein kinase [K04368; EC 2.7.12.2]
LBRM_04_0030: calcium-translocating P-type ATPase [K05853; EC 7.2.2.10]
LBRM_13_1380: phospholipid-transporting ATPase 1-like protein [K14802; EC 7.6.2.1]
LBRM_13_1400: phospholipid-transporting ATPase 1-like protein [K14802; EC 7.6.2.1]
LBRM_34_3310: conserved hypothetical protein [K26935]
LBRM_31_2940: putative calreticulin [K08057]
LBRM_35_5150: conserved hypothetical protein [K20178]
LBRM_31_3250: conserved hypothetical protein [K20179]
LBRM_18_1170: putative vacuolar protein sorting complex subunit [K20180]
LBRM_27_0990: conserved hypothetical protein [K20181]
LBRM_25_1760: vacuolar protein sorting-like protein [K20182]
LBRM_20_6010: conserved hypothetical protein [K20183]
LBRM_30_1410: putative vacuolar assembly protein vps41 [K20184]
LBRM_18_0950: putative rab7 GTP binding protein [K07897; EC 3.6.5.2]
LBRM_34_1400: arginase [K01476; EC 3.5.3.1]
LBRM_12_0300: putative ornithine decarboxylase [K01581; EC 4.1.1.17]
LBRM_19_1800: choline/Carnitine O-acyltransferase-like protein [K08765; EC 2.3.1.21]
LBRM_34_1450: putative reiske iron-sulfur protein precursor [K00411; EC 7.1.1.8]
